Organism: Secundilactobacillus silagei JCM 19001. Proteins placed by automatic annotation (unreviewed entries).

Sub-pathway: protein N(6)-(lipoyl)lysine from lipoate
Step 1 of 2: lipoate--protein ligase (EC 6.3.1.20). Genes: lplA_1 (IWT126_00018, A0A1Z5H3L1), lplA_2 (IWT126_01068, A0A1Z5IH17), lplA_4 (IWT126_01505, A0A1Z5II63), lplA_3 (IWT126_01504, A0A1Z5II86)
  L-lysyl-[lipoyl-carrier protein] + (R)-lipoate + ATP = N(6)-[(R)-lipoyl]-L-lysyl-[lipoyl-carrier protein] + AMP + diphosphate + H(+) [RHEA:49288]

Pathway: protein lipoylation via exogenous pathway (protein modification) in Secundilactobacillus silagei JCM 19001.
